Pathway: Cobalamin transport and metabolism - Marinagarivorans cellulosilyticus
KEGG pathway marq04980
Organism: Marinagarivorans cellulosilyticus (Prokaryotes > Bacteria > other Gammaproteobacteria > Marinagarivorans)
Derived from the reference map by orthology, which does not show that the pathway is active here.
Only part of this genome's gene assignments is listed here.
Class: Organismal Systems > Digestive system

[Genes]
- MARGE09_P3744: 5-methyltetrahydrofolate--homocysteine methyltransferase [K00548; EC 2.1.1.13]
